Organism: Digitaria exilis
Source: MapMan bin assignment (PLAZA 5.0)

Genes assigned to this bin (2):
- Dexi9A01G0002890
- Dexi9B01G0002620

MapMan bin: Protein modification > glycosylation > N-linked glycosylation > DPMS dolichol-phosphate-mannose synthase complex > catalytic component DPMS1
Identifier: 18.1.1.2.1
Parent bin: Protein modification > glycosylation > N-linked glycosylation > DPMS dolichol-phosphate-mannose synthase complex
